A KEGG organism pathway
Organism: Hydrogenophaga taeniospiralis (Prokaryotes > Bacteria > Betaproteobacteria > Hydrogenophaga)
Projected from a reference pathway through KEGG orthologs, so not all of it need apply to this organism.

[Reactions]
L-Methionine => S-Adenosyl-L-methionine. Orthophosphate + Diphosphate + S-Adenosyl-L-methionine <=> ATP + L-Methionine + H2O (R00177, EC 2.5.1.6). Catalysed by S-adenosylmethionine synthetase: metK (KI616_06250).
3-Dehydroshikimate => 3,5-Dehydroshikimate. 3-Dehydroshikimate + NADP+ <=> 3,5-Dehydroshikimate + NADPH + H+ (R12885, EC 1.1.1.25). Catalysed by shikimate dehydrogenase: aroE (KI616_09970).

This pathway is Biosynthesis of various plant secondary metabolites - Hydrogenophaga taeniospiralis.
KEGG pathway htn00999
Class: Metabolism > Biosynthesis of other secondary metabolites
